cerebral arterial disease
Mus musculus, Rat Genome Database disease ontology annotations

Pathological conditions of intracranial ARTERIES supplying the CEREBRUM. These diseases often are due to abnormalities or pathological processes in the ANTERIOR CEREBRAL ARTERY; MIDDLE CEREBRAL ARTERY; and POSTERIOR CEREBRAL ARTERY.

Identifier: DOID:3527
Synonyms: cerebral arterial diseases; Cerebral Artery Disease; Cerebral Artery Diseases
Parent terms: is a artery disease; is a intracranial arterial disease
Child terms with annotated genes: cerebral artery occlusion (1); intracranial aneurysm (42); Moyamoya disease (11); CADASIL (2); middle cerebral artery infarction (205); cerebral amyloid angiopathy (12)
Evidence codes: ISO sequence orthology

Genes annotated directly (2):
- Csf1r (colony stimulating factor 1 receptor): ISO from ClinVar
- Notch3 (notch 3): ISO from ClinVar PMID:22639698

Further genes annotated to more specific terms (252):
Abcc8 Ace Ace2 Acta2 Acvr1 Acvr2b Adora1 Ager Agt Aifm1 Ak1 Alb Alox5 Ano1 Aoc3 Ap2b1 Apaf1 Apoa1 Apoe App Aqp4 Arc Atf3 Bad Bax
Bcan Bcl2 Bdnf Becn1 Bnip3 Bnip3l C1qtnf6 C3 Calca Camk2a Casp3 Casp6 Casp9 Ccl2 Ccl7 Ccn1 Ccr1 Cd36 Cd86 Cdk5 Cfhr1 Cldn5 Col1a2 Col22a1 Creb1
Crh Crp Crtc1 Csf3 Cst3 Ctsb Ctsk Ctss Cxcl10 Cxcl2 Cxcr2 Cxcr3 Cyp2e1 Dicer1 Dnmt1 Dnmt3a Dynll1 Edn1 Egr1 Egr2 Egr4 Eif2s1 Elane Eln Eng
Epcam Ephb2 Epn1 Epo Ercc6 F11 F12 F2 Fadd Fgf2 Fgf21 Fmnl2 Fos Gabra6 Gap43 Gapdh Gch1 Gdnf Ghrl Ghsr Glul Grin1 Grin2a Grin2b Grin3a
Grin3b Grn Grpel1 Gsk3b Gsn Gucy1a1 H19 H2-Q1 Hamp Has2 Hdac2 Hdac4 Hdac5 Hdac9 Hif1a Hmgb1 Hmox1 Hp Hspa4 Hspd1 Htra1 Htra2 Hvcn1 Icam1 Igf1
Ikbkb Il10 Il11 Il13 Il1b Il1rn Il22b Il4 Il5 Il6 Il6ra Il6st Ina Inhba Ireb2 Irf4 Itm2b Junb Kcnn4 Klf5 Kmt2d Lig3 Mag Mapk1 Mapk3
Mapt Mir107 Mir126b Mir132 Mir140 Mir143 Mir145a Mir19a Mir210 Mir29b-1 Mir494 Mme Mmp14 Mmp2 Mmp9 Mt3 Mtor Myocd Nae1 Nampt Ncam1 Ncf1 Nefh Nefl Nefm
Nfe2l2 Nfkbia Ngf Ngfr Nod2 Nos1 Nos2 Nos3 Nox1 Nqo1 Nrg1 Ntrk2 Ogg1 Olr1 Park7 Parp1 Pawr Pdgfra Pdgfrb Phactr1 Pkd1 Pkd2 Pkhd1 Plat Plau
Pld1 Polb Prkcg Proc Psen1 Ptprz1 Rbfox3 Reln Rgma Rnf213 Rpl28 Runx1 S100a5 S100b Serpine1 Serpinf1 Serpinh1 Shh Sirt1 Slc12a2 Slc1a2 Slc2a1 Slc9a1 Slpi Smo
Smox Snap91 Sod1 Sod2 Sox17 Sphk2 Sptlc1 Stat3 Tbc1d2 Tgfb1 Th Thsd1 Timp1 Timp2 Tlr2 Tlr4 Tnf Tnfaip6 Tnfrsf1a Trem1 Upp1 Vcan Vegfa Vwf Xdh
Xrcc1 ZNF782
